L-proline biosynthesis in Certhia familiaris

Class: Amino-acid biosynthesis. Proteins placed by automatic annotation (unreviewed entries).

Sub-pathway: L-glutamate 5-semialdehyde from L-glutamate
Step 2 of 2: glutamate-5-semialdehyde dehydrogenase (EC 1.2.1.41); glutamate 5-kinase (EC 2.7.2.11). Genes: Aldh18a1 (CERFAM_R07752, A0A851RVJ3)
  L-glutamate 5-semialdehyde + phosphate + NADP(+) = L-glutamyl 5-phosphate + NADPH + H(+) [RHEA:19541]
  L-glutamate + ATP = L-glutamyl 5-phosphate + ADP [RHEA:14877]

Sub-pathway: L-glutamate 5-semialdehyde from L-ornithine
Step 1 of 1: ornithine aminotransferase (EC 2.6.1.13). Genes: Oat (CERFAM_R08810, A0A851S0Q6)
  a 2-oxocarboxylate + L-ornithine = L-glutamate 5-semialdehyde + an L-alpha-amino acid [RHEA:13877]
  L-ornithine + 2-oxoglutarate = L-glutamate 5-semialdehyde + L-glutamate [RHEA:25160]

Sub-pathway: L-proline from L-glutamate 5-semialdehyde
Step 1 of 1: pyrroline-5-carboxylate reductase (EC 1.5.1.2). Genes: Pycr2 (CERFAM_R13753, A0A851SMN2)
  L-proline + NAD(+) = (S)-1-pyrroline-5-carboxylate + NADH + 2 H(+) [RHEA:14105]
  L-proline + NADP(+) = (S)-1-pyrroline-5-carboxylate + NADPH + 2 H(+) [RHEA:14109]
